Organism: Glycine max
Source: MapMan bin assignment (PLAZA 5.0)

Genes assigned to this bin (6):
- LOC100813423 (ferrochelatase-2, chloroplastic)
- LOC100785669 (ferrochelatase-2, chloroplastic)
- LOC100803481 (ferrochelatase-2, chloroplastic)
- LOC100799066 (ferrochelatase-2, chloroplastic)
- LOC100780533 (ferrochelatase-2, chloroplastic)
- LOC100809157 (ferrochelatase-2, chloroplastic)

MapMan bin: Coenzyme metabolism > tetrapyrrol biosynthesis > heme biosynthesis and modification > ferrochelatase
Identifier: 7.12.5.1
Parent bin: Coenzyme metabolism > tetrapyrrol biosynthesis > heme biosynthesis and modification
